(R)-mevalonate biosynthesis in Pterocles burchelli

Class: Metabolic intermediate biosynthesis. Proteins placed by automatic annotation (unreviewed entries).

Sub-pathway: (R)-mevalonate from acetyl-CoA
Step 2 of 3: hydroxymethylglutaryl-CoA synthase (EC 2.3.3.10). Genes: Hmgcs2 (PTEBUR_R12386, A0A7K5YSZ6), Hmgcs1 (PTEBUR_R05487, A0A7K5YVW4)
  acetoacetyl-CoA + acetyl-CoA + H2O = (3S)-3-hydroxy-3-methylglutaryl-CoA + CoA + H(+) [RHEA:10188]
Step 3 of 3: hydroxymethylglutaryl-CoA reductase (NADPH) (EC 1.1.1.34). Genes: Hmgcr (PTEBUR_R09565, A0A7K5YQU7)
  (R)-mevalonate + 2 NADP(+) + CoA = (3S)-3-hydroxy-3-methylglutaryl-CoA + 2 NADPH + 2 H(+) [RHEA:15989]
